Organism: Cardamine hirsuta
Source: MapMan bin assignment (PLAZA 5.0)

Genes assigned to this bin (183):
CARHR000020, CARHR000090, CARHR001780, CARHR002070, CARHR002080, CARHR002090, CARHR002190, CARHR005170, CARHR008900, CARHR010810, CARHR019770, CARHR023890, CARHR025410, CARHR027120, CARHR029330, CARHR035210, CARHR036870, CARHR037740, CARHR041640, CARHR042540, CARHR046600, CARHR052390, CARHR052460, CARHR052700, CARHR054800,
CARHR054930, CARHR054940, CARHR055430, CARHR057300, CARHR058880, CARHR063660, CARHR069490, CARHR074310, CARHR074350, CARHR077690, CARHR078140, CARHR080910, CARHR081390, CARHR081970, CARHR082530, CARHR082540, CARHR082550, CARHR082560, CARHR082590, CARHR083610, CARHR083620, CARHR090820, CARHR090830, CARHR090890, CARHR092110,
CARHR093390, CARHR093400, CARHR097320, CARHR099600, CARHR099760, CARHR100430, CARHR101350, CARHR101370, CARHR101400, CARHR103380, CARHR106460, CARHR109880, CARHR116930, CARHR118510, CARHR120160, CARHR120860, CARHR139040, CARHR139050, CARHR139060, CARHR139070, CARHR139080, CARHR139610, CARHR139620, CARHR139630, CARHR139640,
CARHR139650, CARHR139660, CARHR139670, CARHR147740, CARHR150030, CARHR152510, CARHR155650, CARHR155670, CARHR157750, CARHR158040, CARHR165450, CARHR165890, CARHR166460, CARHR167450, CARHR167460, CARHR167470, CARHR168110, CARHR170200, CARHR170430, CARHR170440, CARHR171830, CARHR172140, CARHR172450, CARHR172980, CARHR173010,
CARHR173020, CARHR173030, CARHR176840, CARHR178040, CARHR178250, CARHR181640, CARHR182450, CARHR184200, CARHR184870, CARHR184920, CARHR184940, CARHR184950, CARHR185590, CARHR185600, CARHR185610, CARHR185620, CARHR185630, CARHR189140, CARHR189740, CARHR191890, CARHR191900, CARHR191980, CARHR192240, CARHR192250, CARHR192260,
CARHR192270, CARHR192450, CARHR192500, CARHR194840, CARHR195440, CARHR196010, CARHR199330, CARHR199340, CARHR199390, CARHR201230, CARHR201500, CARHR202860, CARHR203670, CARHR204670, CARHR204680, CARHR204690, CARHR208390, CARHR212690, CARHR216220, CARHR219870, CARHR220100, CARHR222640, CARHR223750, CARHR224930, CARHR225110,
CARHR226540, CARHR226550, CARHR226560, CARHR226570, CARHR226580, CARHR226590, CARHR228900, CARHR230840, CARHR231210, CARHR234450, CARHR237150, CARHR239050, CARHR240290, CARHR240300, CARHR241500, CARHR242760, CARHR244020, CARHR244030, CARHR249860, CARHR258940, CARHR262260, CARHR267850, CARHR268540, CARHR270280, CARHR270610,
CARHR271910, CARHR272310, CARHR278780, CARHR280130, CARHR281590, CARHR288880, CARHR289920, CARHR292100

MapMan bin: Enzyme classification > EC_3 hydrolases > EC_3.2 glycosylase
Identifier: 50.3.2
Parent bin: Enzyme classification > EC_3 hydrolases
